Organism: Massilia atriviolacea. Proteins placed by automatic annotation (unreviewed entries).

Sub-pathway: 5-aminolevulinate from L-glutamyl-tRNA(Glu)
Step 1 of 2: glutamyl-tRNA reductase (EC 1.2.1.70). Genes: hemA (EJB06_08735, A0A430HP02)
  (S)-4-amino-5-oxopentanoate + tRNA(Glu) + NADP(+) = L-glutamyl-tRNA(Glu) + NADPH + H(+) [RHEA:12344]
Step 2 of 2: glutamate-1-semialdehyde 2,1-aminomutase (EC 5.4.3.8). Genes: hemL (EJB06_24445, A0A430HG64)
  (S)-4-amino-5-oxopentanoate = 5-aminolevulinate [RHEA:14265]

Sub-pathway: coproporphyrinogen-III from 5-aminolevulinate
Step 1 of 4: porphobilinogen synthase (EC 4.2.1.24). Genes: hemB (EJB06_29070, A0A430HD67)
  2 5-aminolevulinate = porphobilinogen + 2 H2O + H(+) [RHEA:24064]
Step 2 of 4: hydroxymethylbilane synthase (EC 2.5.1.61). Genes: hemC (EJB06_23335, A0A430HGE2)
  4 porphobilinogen + H2O = hydroxymethylbilane + 4 NH4(+) [RHEA:13185]
Step 3 of 4: uroporphyrinogen-III synthase (EC 4.2.1.75). Genes: EJB06_23340 (A0A430HGD4)
  hydroxymethylbilane = uroporphyrinogen III + H2O [RHEA:18965]
Step 4 of 4: uroporphyrinogen decarboxylase (EC 4.1.1.37). Genes: hemE (EJB06_14860, A0A430HL67)
  uroporphyrinogen III + 4 H(+) = coproporphyrinogen III + 4 CO2 [RHEA:19865]

Sub-pathway: protoporphyrinogen-IX from coproporphyrinogen-III (AdoMet route)
Step 1 of 1: coproporphyrinogen dehydrogenase (EC 1.3.98.3). Genes: hemN (EJB06_06820, A0A430HQT6)
  coproporphyrinogen III + 2 S-adenosyl-L-methionine = protoporphyrinogen IX + 2 5'-deoxyadenosine + 2 L-methionine + 2 CO2 [RHEA:15425]

Sub-pathway: protoporphyrinogen-IX from coproporphyrinogen-III (O2 route)
Step 1 of 1: coproporphyrinogen oxidase (EC 1.3.3.3). Genes: hemF (EJB06_26765, A0A430HES4)
  coproporphyrinogen III + O2 + 2 H(+) = protoporphyrinogen IX + 2 CO2 + 2 H2O [RHEA:18257]

Sub-pathway: protoporphyrin-IX from protoporphyrinogen-IX
Step 1 of 1. Genes: EJB06_19370 (A0A430HIE5), EJB06_09915 (A0A430HPL8)
  protoporphyrinogen IX + 3 A = protoporphyrin IX + 3 AH2 [RHEA:62000]

Pathway: protoporphyrin-IX biosynthesis (porphyrin-containing compound metabolism) in Massilia atriviolacea.
